A KEGG organism pathway
Organism: Mucilaginibacter jinjuensis (Prokaryotes > Bacteria > Bacteroidota > Mucilaginibacter)
Genes are placed on KEGG's reference pathway by orthology. The organism may not use every step.

Reaction sequence 1
Step 1: beta-Carotene => Echinenone. beta-Carotene + 2 Reduced acceptor + 2 Oxygen <=> Echinenone + 2 Acceptor + 3 H2O (R05345, EC 1.14.99.63). Catalysed by beta-carotene/zeaxanthin 4-ketolase: PQO05_23405.
Step 2: Echinenone => Canthaxanthin. Echinenone + 2 Reduced acceptor + 2 Oxygen <=> Canthaxanthin + 2 Acceptor + 3 H2O (R07563, EC 1.14.99.63). Catalysed by beta-carotene/zeaxanthin 4-ketolase: PQO05_23405.
Step 3: Canthaxanthin => Phoenicoxanthin. Canthaxanthin + 2 Reduced ferredoxin + H+ + Oxygen <=> Phoenicoxanthin + 2 Oxidized ferredoxin + H2O (R07568, EC 1.14.15.24). Catalysed by beta-carotene 3-hydroxylase: PQO05_21310.
Step 4: Phoenicoxanthin => Astaxanthin. Phoenicoxanthin + 2 Reduced ferredoxin + H+ + Oxygen <=> Astaxanthin + 2 Oxidized ferredoxin + H2O (R07572, EC 1.14.15.24). Catalysed by beta-carotene 3-hydroxylase: PQO05_21310.

Reaction sequence 2 (genes listed for only part of it)
Step 1: Lycopene => gamma-Carotene. Reaction R05341. No gene is listed for this step.
Step 2: gamma-Carotene => beta-Carotene. Reaction R03824. No gene is listed for this step.
Step 3: beta-Carotene => beta-Cryptoxanthin. beta-Carotene + 2 Reduced ferredoxin + H+ + Oxygen <=> beta-Cryptoxanthin + 2 Oxidized ferredoxin + H2O (R07558, EC 1.14.15.24). Catalysed by beta-carotene 3-hydroxylase: PQO05_21310.
Step 4: beta-Cryptoxanthin => Zeaxanthin. beta-Cryptoxanthin + 2 Reduced ferredoxin + H+ + Oxygen <=> Zeaxanthin + 2 Oxidized ferredoxin + H2O (R07559, EC 1.14.15.24). Catalysed by beta-carotene 3-hydroxylase: PQO05_21310.

Further reactions
* 15-cis-Phytoene => all-trans-Phytofluene. 15-cis-Phytoene + Acceptor <=> all-trans-Phytofluene + Reduced acceptor (R09692, EC 1.3.99.28, 1.3.99.29, 1.3.99.31). Catalysed by phytoene desaturase: crtI (PQO05_21330).
* all-trans-Phytofluene => all-trans-zeta-Carotene. all-trans-Phytofluene + Acceptor <=> all-trans-zeta-Carotene + Reduced acceptor (R04787, EC 1.3.99.28, 1.3.99.29, 1.3.99.31). Catalysed by phytoene desaturase: crtI.
* all-trans-zeta-Carotene => all-trans-Neurosporene. all-trans-zeta-Carotene + Reduced acceptor + Oxygen <=> all-trans-Neurosporene + 2 H2O + Acceptor (R04798, EC 1.3.99.26, 1.3.99.28, 1.3.99.31). Catalysed by phytoene desaturase: crtI.
* all-trans-Neurosporene => Lycopene. all-trans-Neurosporene + Reduced acceptor + Oxygen <=> Lycopene + Acceptor + 2 H2O (R04800, EC 1.3.99.26, 1.3.99.31). Catalysed by phytoene desaturase: crtI.
* alpha-Carotene => Zeinoxanthin. alpha-Carotene + 2 Reduced ferredoxin + H+ + Oxygen <=> Zeinoxanthin + 2 Oxidized ferredoxin + H2O (R07530, EC 1.14.15.24). Catalysed by beta-carotene 3-hydroxylase: PQO05_21310.
* (3R,2'S)-Myxol 2'-alpha-L-fucoside => (3S,2'S)-4-Ketomyxol 2'-alpha-L-fucoside. (3R,2'S)-Myxol 2'-alpha-L-fucoside + 2 Reduced acceptor + 2 Oxygen <=> (3S,2'S)-4-Ketomyxol 2'-alpha-L-fucoside + 2 Acceptor + 3 H2O (R07557, EC 1.14.99.64). Catalysed by beta-carotene/zeaxanthin 4-ketolase: PQO05_23405.
* alpha-Cryptoxanthin => Lutein. alpha-Cryptoxanthin + 2 Reduced ferredoxin + H+ + Oxygen <=> Lutein + 2 Oxidized ferredoxin + H2O (R07851, EC 1.14.15.24). Catalysed by beta-carotene 3-hydroxylase: PQO05_21310.
* Echinenone => 3'-Hydroxyechinenone. Echinenone + 2 Reduced ferredoxin + H+ + Oxygen <=> 3'-Hydroxyechinenone + 2 Oxidized ferredoxin + H2O (R07561, EC 1.14.15.24). Catalysed by beta-carotene 3-hydroxylase: PQO05_21310.
* 3'-Hydroxyechinenone => Phoenicoxanthin. 3'-Hydroxyechinenone + 2 Reduced acceptor + 2 Oxygen <=> Phoenicoxanthin + 2 Acceptor + 3 H2O (R07566, EC 1.14.99.64). Catalysed by beta-carotene/zeaxanthin 4-ketolase: PQO05_23405.
* 3'-Hydroxyechinenone => Adonixanthin. 3'-Hydroxyechinenone + 2 Reduced ferredoxin + H+ + Oxygen <=> Adonixanthin + 2 Oxidized ferredoxin + H2O (R07569, EC 1.14.15.24). Catalysed by beta-carotene 3-hydroxylase: PQO05_21310.
* Adonixanthin => Astaxanthin. Adonixanthin + 2 Reduced acceptor + 2 Oxygen <=> Astaxanthin + 2 Acceptor + 3 H2O (R07573, EC 1.14.99.64). Catalysed by beta-carotene/zeaxanthin 4-ketolase: PQO05_23405.
* Echinenone => 3-Hydroxyechinenone. Echinenone + 2 Reduced ferredoxin + H+ + Oxygen <=> 3-Hydroxyechinenone + 2 Oxidized ferredoxin + H2O (R07562, EC 1.14.15.24). Catalysed by beta-carotene 3-hydroxylase: PQO05_21310.
* 3-Hydroxyechinenone => Phoenicoxanthin. 3-Hydroxyechinenone + 2 Reduced acceptor + 2 Oxygen <=> Phoenicoxanthin + 2 Acceptor + 3 H2O (R07567, EC 1.14.99.63). Catalysed by beta-carotene/zeaxanthin 4-ketolase: PQO05_23405.
* 3-Hydroxyechinenone => Adonixanthin. 3-Hydroxyechinenone + 2 Reduced ferredoxin + H+ + Oxygen <=> Adonixanthin + 2 Oxidized ferredoxin + H2O (R07570, EC 1.14.15.24). Catalysed by beta-carotene 3-hydroxylase: PQO05_21310.
* Zeaxanthin => Adonixanthin. Zeaxanthin + 2 Reduced acceptor + 2 Oxygen <=> Adonixanthin + 2 Acceptor + 3 H2O (R07571, EC 1.14.99.64). Catalysed by beta-carotene/zeaxanthin 4-ketolase: PQO05_23405.
* beta-Cryptoxanthin => 3'-Hydroxyechinenone. beta-Cryptoxanthin + 2 Reduced acceptor + 2 Oxygen <=> 3'-Hydroxyechinenone + 2 Acceptor + 3 H2O (R07564, EC 1.14.99.63). Catalysed by beta-carotene/zeaxanthin 4-ketolase: PQO05_23405.
* beta-Cryptoxanthin => 3-Hydroxyechinenone. beta-Cryptoxanthin + 2 Reduced acceptor + 2 Oxygen <=> 3-Hydroxyechinenone + 2 Acceptor + 3 H2O (R07565, EC 1.14.99.64). Catalysed by beta-carotene/zeaxanthin 4-ketolase: PQO05_23405.

This pathway is Carotenoid biosynthesis - Mucilaginibacter jinjuensis.
KEGG pathway mjj00906
Class: Metabolism > Metabolism of terpenoids and polyketides

Modules complete in this genome
* Astaxanthin biosynthesis, beta-carotene => astaxanthin (M01044)
